Pathway: Base excision repair - Brevundimonas bullata
KEGG pathway bbul03410
Organism: Brevundimonas bullata (Prokaryotes > Bacteria > Alphaproteobacteria > Brevundimonas)
Projected from a reference pathway through KEGG orthologs, so not all of it need apply to this organism.
Class: Genetic Information Processing > Replication and repair

Genes:
  nth (U0030_16115): (GenBank) endonuclease III [K10773; EC 3.2.2.-, 4.2.99.18]
  mutY (U0030_11365): (GenBank) A/G-specific adenine glycosylase [K03575; EC 3.2.2.31]
  mutM (U0030_14705): (GenBank) bifunctional DNA-formamidopyrimidine glycosylase/DNA-(apurinic or apyrimidinic site) lyase [K10563; EC 3.2.2.23, 4.2.99.18]
  U0030_11895: DNA-3-methyladenine glycosylase [K01247; EC 3.2.2.21]
  U0030_01225: Ada metal-binding domain-containing protein [K13529; EC 3.2.2.21]
  U0030_02390: DNA-3-methyladenine glycosylase I [K01246; EC 3.2.2.20]
  U0030_08010: UdgX family uracil-DNA binding protein [K21929; EC 3.2.2.27]
  U0030_09355: uracil-DNA glycosylase [K21929; EC 3.2.2.27]
  U0030_11555: uracil-DNA glycosylase [K21929; EC 3.2.2.27]
  xth (U0030_07945): (GenBank) exodeoxyribonuclease III [K01142; EC 3.1.11.2]
  U0030_10370: exodeoxyribonuclease III [K01142; EC 3.1.11.2]
  xth (U0030_15775): (GenBank) exodeoxyribonuclease III [K01142; EC 3.1.11.2]
  polA (U0030_13795): (GenBank) DNA polymerase I [K02335; EC 2.7.7.7]
  recJ (U0030_09245): (GenBank) single-stranded-DNA-specific exonuclease RecJ [K07462; EC 3.1.-.-]
  ligA (U0030_05245): (GenBank) NAD-dependent DNA ligase LigA [K01972; EC 6.5.1.2]
